Coenzyme F420 biosynthesis in Candidatus Methanodesulfokora washburnensis

Class: Cofactor biosynthesis. Proteins placed by automatic annotation (unreviewed entries).

Other members. Genes: D6D85_15845 (A0A429GCP6)
